Organism: Serinus canaria. Proteins placed by automatic annotation (unreviewed entries).

Other members. Genes: ENSSCAG00000001729.1 (A0A8C9KT81), LOC103813813 (A0A8C9MLJ1), COX4I1 (A0A8C9MU70), ENSSCAG00000008458.1 (A0A8C9N1N8), ENSSCAG00000013542.1 (A0A8C9NHE2), LOC103816343 (A0A8C9NS28), COX6A1 (A0A8C9U5Z6), COX5A (A0A8C9UFP8)

Pathway: oxidative phosphorylation (energy metabolism) in Serinus canaria.
